One subsystem of EMBL GEMs Agrobacterium vitis S4, a genome-scale metabolic model of Agrobacterium vitis S4: 14 reactions and 1 gene.
The model file names no subsystems; reactions are grouped by the subsystem or pathway that their identifiers have in BiGG, VMH, KEGG or MetaCyc, so a group may be only a fragment of its pathway.

1. DPHAPC100
   CoA + C10:0-Medium-chain length Polyhydroxyalkanoate. -> (R)-Hydroxydecanoyl-CoA + Medium-chain length Polyhydroxyalkanoate growing.  (cytosol)

2. PHAPC100
   (R)-Hydroxydecanoyl-CoA + Medium-chain length Polyhydroxyalkanoate growing. -> CoA + C10:0-Medium-chain length Polyhydroxyalkanoate.  (cytosol)
   Genes: WP_015916049.1

3. PHAPC120
   (R)-3-Hydroxydodecanoyl-CoA + Medium-chain length Polyhydroxyalkanoate growing. -> CoA + C12:0-Medium-chain length Polyhydroxyalkanoate.  (cytosol)
   Genes: WP_015916049.1

4. DPHAPC120
   CoA + C12:0-Medium-chain length Polyhydroxyalkanoate. -> (R)-3-Hydroxydodecanoyl-CoA + Medium-chain length Polyhydroxyalkanoate growing.  (cytosol)

5. PHAPC121
   (R)-Hydroxydodecanoyl-5-en-CoA + Medium-chain length Polyhydroxyalkanoate growing. -> CoA + C12:1-Medium-chain length Polyhydroxyalkanoate.  (cytosol)
   Genes: WP_015916049.1

6. DPHAPC121
   CoA + C12:1-Medium-chain length Polyhydroxyalkanoate. -> (R)-Hydroxydodecanoyl-5-en-CoA + Medium-chain length Polyhydroxyalkanoate growing.  (cytosol)

7. PHAPC140
   (R)-3-hydroxytetradecanoyl-coa + Medium-chain length Polyhydroxyalkanoate growing. -> CoA + C14:0-Medium-chain length Polyhydroxyalkanoate.  (cytosol)
   Genes: WP_015916049.1

8. DPHAPC140
   CoA + C14:0-Medium-chain length Polyhydroxyalkanoate. -> (R)-3-hydroxytetradecanoyl-coa + Medium-chain length Polyhydroxyalkanoate growing.  (cytosol)

9. PHAPC141
   (R)-3-hydroxy-cis-myristol-7-eoyl-CoA + Medium-chain length Polyhydroxyalkanoate growing. -> CoA + C14:1-Medium-chain length Polyhydroxyalkanoate.  (cytosol)
   Genes: WP_015916049.1

10. DPHAPC141
   CoA + C14:1-Medium-chain length Polyhydroxyalkanoate. -> (R)-3-hydroxy-cis-myristol-7-eoyl-CoA + Medium-chain length Polyhydroxyalkanoate growing.  (cytosol)

11. PHAPC60
   (R)-Hydroxyhexanoyl-CoA + Medium-chain length Polyhydroxyalkanoate growing. -> CoA + C6:0-Medium-chain length Polyhydroxyalkanoate  (cytosol)
   Genes: WP_015916049.1

12. DPHAPC60
   CoA + C6:0-Medium-chain length Polyhydroxyalkanoate -> (R)-Hydroxyhexanoyl-CoA + Medium-chain length Polyhydroxyalkanoate growing.  (cytosol)

13. PHAPC80
   (R)-Hydroxyoctanoyl-CoA + Medium-chain length Polyhydroxyalkanoate growing. -> CoA + C8:0-Medium-chain length Polyhydroxyalkanoate.  (cytosol)
   Genes: WP_015916049.1

14. DPHAPC80
   CoA + C8:0-Medium-chain length Polyhydroxyalkanoate. -> (R)-Hydroxyoctanoyl-CoA + Medium-chain length Polyhydroxyalkanoate growing.  (cytosol)

Subsystem: PHAs Metabolism